Phosphatidylethanolamine biosynthesis in Ceratobasidium theobromae

Class: Phospholipid metabolism. Proteins placed by automatic annotation (unreviewed entries).

Sub-pathway: phosphatidylethanolamine from CDP-diacylglycerol
Step 2 of 2: phosphatidylserine decarboxylase (EC 4.1.1.65). Genes: PSD1 (CTheo_1580, A0A5N5QUR1)
  a 1,2-diacyl-sn-glycero-3-phospho-L-serine + H(+) = a 1,2-diacyl-sn-glycero-3-phosphoethanolamine + CO2 [RHEA:20828]

Not placed at a step:
Other members. Genes: CTheo_360 (A0A5N5QWL7), CTheo_184 (A0A5N5R1P8)
